Thymidylate biosynthesis in Halobacterium salinarum NRC-1 ATCC 700922

Genome GCF_000006805.1 (Euryarchaeota); 3 of 7 orthologous groups present.

- Dcd, dCTP deaminase (COG0717; EC 3.5.4.13): VNG_RS01000 (WP_010902137.1, 195 aa), VNG_RS10055 (WP_010903920.1, 165 aa)
  dCTP + H2O + H(+) = dUTP + NH4(+)
- ThyX, Thymidylate synthase, FAD-dependent (COG1351; EC 2.1.1.148): VNG_RS05175 (WP_012289309.1, 247 aa)
  dUMP + (6R)-5,10-methylene-5,6,7,8-tetrahydrofolate + NADPH + H(+) = dTMP + (6S)-5,6,7,8-tetrahydrofolate + NADP(+)
- Tmk, Thymidylate kinase (COG0125; EC 2.7.4.9): VNG_RS07495 (WP_010903416.1, 199 aa)
  dTMP + ATP = dTDP + ADP
Not found in this genome: NrdD (COG1328), Dut (COG0756), Dut2 (COG4508), ThyA (COG0207)
